Phytohormone action > strigolactone > biosynthesis > carotenoid cleavage dioxygenase (CCD8)
Oryza sativa ssp. indica, MapMan bin assignment (PLAZA 5.0)

Identifier: 11.9.1.3
Parent bin: Phytohormone action > strigolactone > biosynthesis

Genes assigned to this bin (2):
- OsR498G0101357200.01
- OsR498G0101984600.01
